LPS O-antigen biosynthesis in Pseudoalteromonas ulvae

Class: Bacterial outer membrane biogenesis. Proteins placed by automatic annotation (unreviewed entries).

Member: dTDP-4-dehydrorhamnose reductase (EC 1.1.1.133). Genes: B1199_02255 (A0A244CU52)
  dTDP-beta-L-rhamnose + NADP(+) = dTDP-4-dehydro-beta-L-rhamnose + NADPH + H(+) [RHEA:21796]
Member: UDP-N-acetylglucosamine--undecaprenyl-phosphate N-acetylglucosaminephosphotransferase (EC 2.7.8.33). Genes: wecA (B1199_11200, A0A244CQ52)
  di-trans,octa-cis-undecaprenyl phosphate + UDP-N-acetyl-alpha-D-glucosamine = N-acetyl-alpha-D-glucosaminyl-di-trans,octa-cis-undecaprenyl diphosphate + UMP [RHEA:28090]
